# TRAES3BF146000020CFD_g targets (part 1 of 2)

Organism: Triticum aestivum
Source: PlantRegMap

Genes with the motif in their promoter (2178):
EPlTAEG00000000087 EPlTAEG00000000116 EPlTAEG00000000151 EPlTAEG00000000158 EPlTAEG00000000267 EPlTAEG00000000294 EPlTAEG00000000537 EPlTAEG00000000579 EPlTAEG00000000692 EPlTAEG00000000765 EPlTAEG00000000853 EPlTAEG00000000954 EPlTAEG00000000989 EPlTAEG00000000994 EPlTAEG00000001066 EPlTAEG00000001229 EPlTAEG00000001237 EPlTAEG00000001332 EPlTAEG00000001473 EPlTAEG00000001763 EPlTAEG00000001770 EPlTAEG00000001785 EPlTAEG00000001809 EPlTAEG00000001813 EPlTAEG00000001934
EPlTAEG00000002042 EPlTAEG00000002243 EPlTAEG00000002319 EPlTAEG00000002395 EPlTAEG00000002466 EPlTAEG00000002483 EPlTAEG00000002485 EPlTAEG00000002684 EPlTAEG00000002708 EPlTAEG00000002835 EPlTAEG00000002872 EPlTAEG00000003244 EPlTAEG00000003289 EPlTAEG00000003388 EPlTAEG00000003448 EPlTAEG00000003605 EPlTAEG00000003622 EPlTAEG00000003633 EPlTAEG00000003675 EPlTAEG00000003679 EPlTAEG00000003706 EPlTAEG00000003764 EPlTAEG00000003776 EPlTAEG00000003954 EPlTAEG00000004240
EPlTAEG00000004308 EPlTAEG00000004517 EPlTAEG00000004946 EPlTAEG00000005087 EPlTAEG00000005522 EPlTAEG00000005750 EPlTAEG00000005860 EPlTAEG00000005927 EPlTAEG00000006023 EPlTAEG00000006091 EPlTAEG00000006134 EPlTAEG00000006161 EPlTAEG00000006504 EPlTAEG00000006562 EPlTAEG00000006568 EPlTAEG00000006725 EPlTAEG00000006814 EPlTAEG00000006942 EPlTAEG00000006978 EPlTAEG00000007222 EPlTAEG00000007296 EPlTAEG00000007557 EPlTAEG00000007629 EPlTAEG00000007644 EPlTAEG00000007768
EPlTAEG00000008005 EPlTAEG00000008177 EPlTAEG00000008507 EPlTAEG00000008589 EPlTAEG00000008607 EPlTAEG00000008630 EPlTAEG00000008778 EPlTAEG00000008792 EPlTAEG00000008915 EPlTAEG00000008990 EPlTAEG00000009011 EPlTAEG00000009031 EPlTAEG00000009127 EPlTAEG00000009150 EPlTAEG00000009205 EPlTAEG00000009235 EPlTAEG00000009400 EPlTAEG00000009504 EPlTAEG00000009582 EPlTAEG00000009699 EPlTAEG00000010127 TRAES3BF002300120CFD_g TRAES3BF002600140CFD_g TRAES3BF003800010CFD_g TRAES3BF003800080CFD_g
TRAES3BF006700040CFD_g TRAES3BF009000050CFD_g TRAES3BF009500110CFD_g TRAES3BF010400400CFD_g TRAES3BF011700020CFD_g TRAES3BF012200010CFD_g TRAES3BF012200030CFD_g TRAES3BF012300030CFD_g TRAES3BF012600020CFD_TG TRAES3BF014100060CFD_g TRAES3BF015600010CFD_g TRAES3BF016100020CFD_g TRAES3BF016200100CFD_g TRAES3BF016900100CFD_g TRAES3BF018000010CFD_g TRAES3BF018200050CFD_g TRAES3BF019300110CFD_g TRAES3BF021600030CFD_g TRAES3BF022700030CFD_g TRAES3BF024100060CFD_g TRAES3BF024100070CFD_g TRAES3BF024700080CFD_g TRAES3BF026100060CFD_g TRAES3BF028000040CFD_g TRAES3BF028300020CFD_g
TRAES3BF028700120CFD_g TRAES3BF029500010CFD_g TRAES3BF031900020CFD_g TRAES3BF035000070CFD_g TRAES3BF035500030CFD_g TRAES3BF035800010CFD_g TRAES3BF037300160CFD_g TRAES3BF037500080CFD_g TRAES3BF038000010CFD_g TRAES3BF040100020CFD_g TRAES3BF040300010CFD_g TRAES3BF040600040CFD_g TRAES3BF041000090CFD_g TRAES3BF041300090CFD_g TRAES3BF042500040CFD_g TRAES3BF043600020CFD_g TRAES3BF043600050CFD_g TRAES3BF043600100CFD_g TRAES3BF043700170CFD_g TRAES3BF044000010CFD_TG TRAES3BF044000040CFD_g TRAES3BF044200220CFD_g TRAES3BF044200230CFD_g TRAES3BF044900020CFD_g TRAES3BF045200010CFD_g
TRAES3BF045400010CFD_g TRAES3BF045500340CFD_g TRAES3BF045900060CFD_g TRAES3BF046000010CFD_g TRAES3BF046300200CFD_g TRAES3BF046400010CFD_g TRAES3BF048200100CFD_g TRAES3BF048400070CFD_g TRAES3BF048700090CFD_g TRAES3BF050500010CFD_g TRAES3BF051200130CFD_g TRAES3BF051800010CFD_g TRAES3BF052200040CFD_g TRAES3BF052700300CFD_g TRAES3BF052700310CFD_g TRAES3BF052700380CFD_g TRAES3BF053100010CFD_TG TRAES3BF053100020CFD_TG TRAES3BF054700010CFD_g TRAES3BF055300020CFD_g TRAES3BF060200010CFD_TG TRAES3BF060200020CFD_TG TRAES3BF060500040CFD_g TRAES3BF060600100CFD_g TRAES3BF060600120CFD_g
TRAES3BF061500110CFD_g TRAES3BF061500130CFD_g TRAES3BF063300030CFD_g TRAES3BF063600010CFD_g TRAES3BF063600170CFD_g TRAES3BF063600190CFD_g TRAES3BF066700060CFD_g TRAES3BF066700070CFD_g TRAES3BF066700080CFD_g TRAES3BF066700100CFD_g TRAES3BF066700120CFD_g TRAES3BF066900040CFD_g TRAES3BF068900010CFD_g TRAES3BF068900060CFD_g TRAES3BF069000040CFD_g TRAES3BF069200020CFD_g TRAES3BF071000020CFD_g TRAES3BF072300130CFD_g TRAES3BF072400210CFD_g TRAES3BF072400280CFD_g TRAES3BF072600040CFD_g TRAES3BF075800090CFD_g TRAES3BF076000050CFD_g TRAES3BF078500420CFD_g TRAES3BF079100070CFD_g
TRAES3BF080700040CFD_g TRAES3BF081300040CFD_g TRAES3BF081500080CFD_g TRAES3BF082100060CFD_g TRAES3BF082100110CFD_g TRAES3BF082400090CFD_g TRAES3BF082800150CFD_g TRAES3BF085700020CFD_g TRAES3BF087300040CFD_g TRAES3BF087800020CFD_g TRAES3BF087900040CFD_g TRAES3BF089000150CFD_g TRAES3BF089200070CFD_g TRAES3BF089400060CFD_g TRAES3BF090100090CFD_g TRAES3BF090200030CFD_g TRAES3BF091400040CFD_g TRAES3BF091400110CFD_g TRAES3BF091600230CFD_g TRAES3BF091800080CFD_g TRAES3BF093600030CFD_g TRAES3BF096700060CFD_g TRAES3BF096800100CFD_g TRAES3BF098500020CFD_g TRAES3BF098600070CFD_g
TRAES3BF098800230CFD_g TRAES3BF099000010CFD_g TRAES3BF103100010CFD_g TRAES3BF104200050CFD_g TRAES3BF104900010CFD_g TRAES3BF105300040CFD_g TRAES3BF105300070CFD_g TRAES3BF107400010CFD_g TRAES3BF109900020CFD_g TRAES3BF110000010CFD_NCG TRAES3BF110100100CFD_g TRAES3BF111900020CFD_g TRAES3BF113400150CFD_g TRAES3BF113400180CFD_g TRAES3BF113400190CFD_g TRAES3BF113400230CFD_g TRAES3BF114600110CFD_g TRAES3BF115600180CFD_g TRAES3BF115600260CFD_g TRAES3BF115600270CFD_g TRAES3BF117500040CFD_g TRAES3BF117700060CFD_g TRAES3BF118100060CFD_g TRAES3BF128500130CFD_g TRAES3BF136700070CFD_g
TRAES3BF137200040CFD_g TRAES3BF144700020CFD_g TRAES3BF151800050CFD_g TRAES3BF155600010CFD_g TRAES3BF156000030CFD_g TRAES3BF156400120CFD_g TRAES3BF168400010CFD_g TRAES3BF168900080CFD_g TRAES3BF169000080CFD_g TRAES3BF171700020CFD_TG TRAES3BF173100010CFD_g TRAES3BF175100080CFD_g TRAES3BF178300010CFD_g TRAES3BF264600010CFD_g TRAES3BF264600020CFD_g TRAES3BF266400010CFD_g TRAES3BF272900100CFD_g TRAES3BF274500020CFD_g Traes_1AL_0404BC790 Traes_1AL_06BC2ED91 Traes_1AL_090571678 Traes_1AL_0A8B38A87 Traes_1AL_0B4B6F75A Traes_1AL_10D5A8CE5 Traes_1AL_13E5810F4
Traes_1AL_1630A1DA1 Traes_1AL_18495DFAA Traes_1AL_1A4360D8E Traes_1AL_1CB3A83EE Traes_1AL_1FFBFB058 Traes_1AL_22BFD3F69 Traes_1AL_27F693181 Traes_1AL_2AA9CB98D Traes_1AL_2DFDA847B Traes_1AL_3564C0828 Traes_1AL_389AEC45B Traes_1AL_391D08F28 Traes_1AL_425A3B832 Traes_1AL_449465EF7 Traes_1AL_465542686 Traes_1AL_4F3CAE982 Traes_1AL_5B26F6A14 Traes_1AL_5CBC378D9 Traes_1AL_5D90CAB50 Traes_1AL_60B9E2627 Traes_1AL_655CC891E Traes_1AL_65B4AE424 Traes_1AL_66905FFA1 Traes_1AL_71B35E1B3 Traes_1AL_78829C302
Traes_1AL_78C449772 Traes_1AL_7C2C5EF89 Traes_1AL_867D84BF3 Traes_1AL_8C0966B88 Traes_1AL_8DB4AD270 Traes_1AL_8F196786F Traes_1AL_990E4507E Traes_1AL_9BF6FCCBD Traes_1AL_A2CED32B7 Traes_1AL_AA3DBA307 Traes_1AL_B16F830DB Traes_1AL_B55CC2568 Traes_1AL_B9BC939F9 Traes_1AL_BA559DE2A Traes_1AL_C340A8E74 Traes_1AL_C3A174FCB Traes_1AL_C527C8688 Traes_1AL_C536948FC Traes_1AL_C551D78E5 Traes_1AL_C87568D4D Traes_1AL_CE21D317D Traes_1AL_D3EB8ABA4 Traes_1AL_DA3F4C1BC Traes_1AL_DEB3A0A18 Traes_1AL_E04AE1B94
Traes_1AL_E1701918C Traes_1AL_F095B3F89 Traes_1AS_09E996677 Traes_1AS_0AADD3540 Traes_1AS_10A0B5BBF Traes_1AS_13A38567D Traes_1AS_19878269E Traes_1AS_1A2A6C4FB Traes_1AS_1A2A6C4FB1 Traes_1AS_1A8023A17 Traes_1AS_1C10F23F2 Traes_1AS_24BE95EF5 Traes_1AS_271D545FA Traes_1AS_2B7CD7B59 Traes_1AS_34EBE13DB Traes_1AS_37383FD3C Traes_1AS_3DE4E2C68 Traes_1AS_49D585BA6 Traes_1AS_50BA2B621 Traes_1AS_584524FE7 Traes_1AS_675F5F1DC Traes_1AS_6856B29BB Traes_1AS_71689D988 Traes_1AS_7BFBBDCE6 Traes_1AS_7D2AE9697
Traes_1AS_8081178CD Traes_1AS_822E9C40F Traes_1AS_86422F191 Traes_1AS_88C48C6BC Traes_1AS_8BC3AE1A8 Traes_1AS_973DBB0A0 Traes_1AS_973DBB0A01 Traes_1AS_A29124227 Traes_1AS_A3F10EEF9 Traes_1AS_A6EF18CC1 Traes_1AS_AAC8F7A54 Traes_1AS_B2FF21D13 Traes_1AS_BC2A165FE Traes_1AS_C0D4CD39A Traes_1AS_C4DE5BC65 Traes_1AS_C70D49E2E Traes_1AS_C9592E55E Traes_1AS_D7D6A7944 Traes_1AS_D930B0312 Traes_1AS_E357227FD Traes_1AS_E462790E6 Traes_1AS_E79417BBB Traes_1AS_EADB6A2A0 Traes_1AS_EE98F3ED0 Traes_1AS_F4697DFFA
Traes_1BL_02BC24D8A Traes_1BL_05235EFC0 Traes_1BL_0F888932D Traes_1BL_1A6C264CE Traes_1BL_1DC733937 Traes_1BL_29B4E633D Traes_1BL_2DCDCD191 Traes_1BL_2EC8074C6 Traes_1BL_301F6C93C Traes_1BL_30CF86D20 Traes_1BL_332C278BD Traes_1BL_3B45BF732 Traes_1BL_3EE8DA875 Traes_1BL_4C0C7CA0A Traes_1BL_4DF85918F Traes_1BL_52343A948 Traes_1BL_56631A96A Traes_1BL_5752F93B6 Traes_1BL_5AA74C37B Traes_1BL_5AE63535D Traes_1BL_5C9053D8C Traes_1BL_613359434 Traes_1BL_68729B056 Traes_1BL_7103BF3C6 Traes_1BL_7EF06A8D1
Traes_1BL_80EEC6A4B Traes_1BL_83161EB68 Traes_1BL_8C2AE102F Traes_1BL_8E3D5E5DF Traes_1BL_90FE12E2E Traes_1BL_9345A3271 Traes_1BL_9415642AE Traes_1BL_979415D79 Traes_1BL_99E887552 Traes_1BL_9FCB31A4D Traes_1BL_A219F0B34 Traes_1BL_A30781904 Traes_1BL_A4E5F83FB Traes_1BL_A8FC9D468 Traes_1BL_AB7965CBC Traes_1BL_AE37B6C66 Traes_1BL_AEC7AB288 Traes_1BL_AF69F4610 Traes_1BL_B4400C4B7 Traes_1BL_B65CA46C7 Traes_1BL_C7164FAFB Traes_1BL_D1942F1D8 Traes_1BL_D20749C1D Traes_1BL_D31B8E1E0 Traes_1BL_D6423F83C
Traes_1BL_DE2CF9613 Traes_1BL_F247C7924 Traes_1BL_F5A1AAC16 Traes_1BL_FD97D9FAF Traes_1BL_FDCE71D9E Traes_1BS_0012F8EB1 Traes_1BS_0032D1960 Traes_1BS_0336F750F Traes_1BS_170500B8B Traes_1BS_1773DE515 Traes_1BS_1B97C405B Traes_1BS_243851B3C Traes_1BS_2DCFA2753 Traes_1BS_2F40F04FC Traes_1BS_307AF1E47 Traes_1BS_31B78BEC3 Traes_1BS_37301509F Traes_1BS_388868A7B Traes_1BS_4AA4124A0 Traes_1BS_58B4D7271 Traes_1BS_5BC7AE9FB Traes_1BS_5F20EB7DD Traes_1BS_630DF4A9E Traes_1BS_6AD3B6E66 Traes_1BS_6AD3B6E661
Traes_1BS_716EA1208 Traes_1BS_774BFAE71 Traes_1BS_7EF06A8D1 Traes_1BS_7EF06A8D11 Traes_1BS_8A19C460B Traes_1BS_8A628FBB0 Traes_1BS_92BCB7086 Traes_1BS_95AD57294 Traes_1BS_9714F1DCB Traes_1BS_9AC9CF3E2 Traes_1BS_A43C87800 Traes_1BS_B4BFA7C0E Traes_1BS_B734EDEA7 Traes_1BS_B973673C2 Traes_1BS_C19C8A810 Traes_1BS_C2166CFB6 Traes_1BS_C5076EA00 Traes_1BS_C7F30A549 Traes_1BS_C9E497964 Traes_1BS_CB79E251D Traes_1BS_D010CB409 Traes_1BS_D2EFB1C27 Traes_1BS_D9B54E5CF Traes_1BS_E0A52650C Traes_1BS_EC1EFB024
Traes_1BS_F1838F858 Traes_1BS_F1A1E31AC Traes_1BS_F8F9B1436 Traes_1BS_FBFA1BC6D Traes_1BS_FD6D1A66A Traes_1DL_206AA4253 Traes_1DL_22F439ED5 Traes_1DL_3B7F46E4C Traes_1DL_3E2A39D8E Traes_1DL_3ECCEFCC4 Traes_1DL_3FCC9F92E Traes_1DL_52F745D76 Traes_1DL_563E64A4E Traes_1DL_5A32FE8B8 Traes_1DL_5E32DA68D Traes_1DL_5E32DA68D1 Traes_1DL_636878C41 Traes_1DL_6712B96F1 Traes_1DL_6924314CF Traes_1DL_6E46FF4B9 Traes_1DL_742F3F573 Traes_1DL_7B1C9D7CC Traes_1DL_950E5675E Traes_1DL_96374948E Traes_1DL_A17D0D20B
Traes_1DL_AD0D15C32 Traes_1DL_B4E0123EB Traes_1DL_BBBA98D481 Traes_1DL_C56A58B40 Traes_1DL_D240D3A0D Traes_1DL_D9BA83221 Traes_1DL_EFD05110D Traes_1DL_F0104E45E Traes_1DL_FF8DD1A1A Traes_1DS_0065FFFFF Traes_1DS_0898FA765 Traes_1DS_0A5D16282 Traes_1DS_114C78BF4 Traes_1DS_1EB6E04F8 Traes_1DS_248F1A4C2 Traes_1DS_2579B0616 Traes_1DS_257B630F0 Traes_1DS_2E0DB0D9A Traes_1DS_2F0647A8D Traes_1DS_366988061 Traes_1DS_3F43D98D3 Traes_1DS_44FA85CBC Traes_1DS_4BB707532 Traes_1DS_6986ED5F8 Traes_1DS_71D95F607
Traes_1DS_7BED2191F Traes_1DS_7FBCA3405 Traes_1DS_839415026 Traes_1DS_8849B751D Traes_1DS_89E48DFE21 Traes_1DS_9523D4968 Traes_1DS_9E9ED97CA Traes_1DS_ACF9E82D8 Traes_1DS_B0EC5B2B7 Traes_1DS_B2664C280 Traes_1DS_B2FF21D13 Traes_1DS_B4840B357 Traes_1DS_B54C96ECC Traes_1DS_B74218BA2 Traes_1DS_BE5C57665 Traes_1DS_D2817D6A3 Traes_1DS_F2D6A9A11 Traes_1DS_FBD9D4EA1 Traes_2AL_090E1AF0F Traes_2AL_0C169500B Traes_2AL_0CFD876A9 Traes_2AL_12F2F28C1 Traes_2AL_141E84A2C Traes_2AL_156C770EE Traes_2AL_211C351AF
Traes_2AL_2C88A7A3A Traes_2AL_2E2DFB904 Traes_2AL_32F31ABD8 Traes_2AL_3525D321A Traes_2AL_39432DCB1 Traes_2AL_39DB0C686 Traes_2AL_3C7815CD5 Traes_2AL_3E18AC376 Traes_2AL_3E18AC3761 Traes_2AL_4130E8962 Traes_2AL_4130E89621 Traes_2AL_424016FF1 Traes_2AL_4253F87E2 Traes_2AL_44B1CFE97 Traes_2AL_48F28B0B6 Traes_2AL_4AC81B887 Traes_2AL_4B06CBDD6 Traes_2AL_4BA99B20A Traes_2AL_4EBC48448 Traes_2AL_5145D9E22 Traes_2AL_53D04A987 Traes_2AL_57B2ACCC0 Traes_2AL_57B2ACCC01 Traes_2AL_586D38EC1 Traes_2AL_5C3538C77
Traes_2AL_5EE86C5BC Traes_2AL_6061FA883 Traes_2AL_61DB73424 Traes_2AL_740F73DAD Traes_2AL_756078246 Traes_2AL_77B172DB2 Traes_2AL_7D659F1C2 Traes_2AL_87B9389B6 Traes_2AL_8D5EB304C1 Traes_2AL_8E2DFA6BB Traes_2AL_908818095 Traes_2AL_98D467F31 Traes_2AL_9EBB4B5AF Traes_2AL_A178D0936 Traes_2AL_A1D5C3D71 Traes_2AL_A26170C43 Traes_2AL_A657C3916 Traes_2AL_A657C39161 Traes_2AL_A89FC9CDD Traes_2AL_AA4A2A57D Traes_2AL_AA7287A25 Traes_2AL_ABBA02D92 Traes_2AL_ABFB98EC3 Traes_2AL_AD5CC7BD0 Traes_2AL_B54327BE8
Traes_2AL_B6403BABA Traes_2AL_BB802B9BE Traes_2AL_C6A0EFC0F Traes_2AL_D25F0E5FB Traes_2AL_DB64E18A1 Traes_2AL_DF3E6BCC3 Traes_2AL_E7F21C460 Traes_2AL_EB27BEF91 Traes_2AL_EF05D6EF1 Traes_2AL_EF4969204 Traes_2AL_F091873C0 Traes_2AL_F114811F4 Traes_2AL_F21EC0458 Traes_2AL_F3A0AE9E2 Traes_2AL_F88A55F4F Traes_2AL_F9841EC3C Traes_2AL_FCACEE2AC Traes_2AL_FDD593ED4 Traes_2AS_002AFB968 Traes_2AS_0287FED2F Traes_2AS_048E13951 Traes_2AS_0A03EAE04 Traes_2AS_0A9821B27 Traes_2AS_106401B5B Traes_2AS_14C5EF453
Traes_2AS_163C67BA9 Traes_2AS_2077AC184 Traes_2AS_233163CD5 Traes_2AS_24AB125F5 Traes_2AS_33FC65871 Traes_2AS_3494A0C6E Traes_2AS_361D78227 Traes_2AS_382E5489E Traes_2AS_3C1F5AA9D Traes_2AS_452FED53F Traes_2AS_453C10ECC Traes_2AS_457604359 Traes_2AS_45A0E50BF Traes_2AS_4C4190DEB Traes_2AS_4FE661410 Traes_2AS_560148608 Traes_2AS_5D0C0E5BB Traes_2AS_623A1D972 Traes_2AS_697562C77 Traes_2AS_6CAD77868 Traes_2AS_6CCC35B60 Traes_2AS_7A4976FA9 Traes_2AS_7DFCB009C Traes_2AS_7EF06A8D1 Traes_2AS_876519159
Traes_2AS_88D6A69DD Traes_2AS_9327E6D2B Traes_2AS_95611CAD2 Traes_2AS_97F57A014 Traes_2AS_A46FD19A7 Traes_2AS_B264257CD Traes_2AS_B2FF21D13 Traes_2AS_B94B04FA1 Traes_2AS_BDB982457 Traes_2AS_C1C280E3E Traes_2AS_C7FDEDE27 Traes_2AS_D616C76B3 Traes_2AS_D9D9A9ADB Traes_2AS_E6FF6A652 Traes_2AS_ECCD1E063 Traes_2AS_EE0415127 Traes_2AS_F30070610 Traes_2AS_FD2772F5D Traes_2BL_0021AA419 Traes_2BL_0616D000D Traes_2BL_0B09B840B Traes_2BL_0E1ACA450 Traes_2BL_1541745A0 Traes_2BL_15A54E67F Traes_2BL_1741BBB55
Traes_2BL_187B00903 Traes_2BL_196D874A7 Traes_2BL_1CB58DAF4 Traes_2BL_1CFDCBDF5 Traes_2BL_2160BC26B Traes_2BL_23678833C Traes_2BL_237B24CCE Traes_2BL_26E4C7DD0 Traes_2BL_2A9A178A1 Traes_2BL_2C28188FF Traes_2BL_2D2917BF6 Traes_2BL_2E06A6706 Traes_2BL_2EE9E0CFD Traes_2BL_309ED7C81 Traes_2BL_312F06C61 Traes_2BL_36CE51AA2 Traes_2BL_39E151650 Traes_2BL_3EA4A823D Traes_2BL_3FF5A1094 Traes_2BL_4351328BC Traes_2BL_454DE91D3 Traes_2BL_459E09695 Traes_2BL_45E38014E Traes_2BL_4A55766C7 Traes_2BL_4DA0C4B30
Traes_2BL_4FA4233E0 Traes_2BL_5016E6758 Traes_2BL_51C841B59 Traes_2BL_54B562A79 Traes_2BL_55D540224 Traes_2BL_59745D5FF Traes_2BL_5CA3D3163 Traes_2BL_5E8661DC61 Traes_2BL_5EFA85F52 Traes_2BL_62C7AAD60 Traes_2BL_6C9860B0D Traes_2BL_6DD092914 Traes_2BL_6E6C3505A Traes_2BL_70FE0CBED Traes_2BL_72DA076191 Traes_2BL_740D59BE4 Traes_2BL_78014DF6E Traes_2BL_78B69AD87 Traes_2BL_7D700A166 Traes_2BL_7EF06A8D1 Traes_2BL_83CF18165 Traes_2BL_867330DED Traes_2BL_8B3C0DAD9 Traes_2BL_8DEDA0ADC Traes_2BL_8E8235569
Traes_2BL_8F0394CFD Traes_2BL_910650EEE Traes_2BL_9608FE3B0 Traes_2BL_96F12BAE2 Traes_2BL_971E81752 Traes_2BL_9770A37F0 Traes_2BL_99D8E10C4 Traes_2BL_9AD1852E1 Traes_2BL_9B5B143CC Traes_2BL_9DBA9BF77 Traes_2BL_9DBC04D47 Traes_2BL_A48502C34 Traes_2BL_A855DD299 Traes_2BL_A97E90720 Traes_2BL_ABBC40952 Traes_2BL_ACD272701 Traes_2BL_AD43FE11E Traes_2BL_ADA6BB6B2 Traes_2BL_B1883A8FA Traes_2BL_B19D13EC2 Traes_2BL_B2279E4B1 Traes_2BL_B47BE4603 Traes_2BL_B4D70C987 Traes_2BL_B8CB8AE82 Traes_2BL_B8DFFBAE9
Traes_2BL_BA3D7B951 Traes_2BL_BD5F3380A Traes_2BL_C135875E3 Traes_2BL_C4FDF658B Traes_2BL_C6F8E6E00 Traes_2BL_C71ACBCED Traes_2BL_C987930A4 Traes_2BL_C987930A41 Traes_2BL_CA7E1239C Traes_2BL_CC3C3A617 Traes_2BL_D80441793 Traes_2BL_D90DD4454 Traes_2BL_DEED8C31F Traes_2BL_E4D41A32B Traes_2BL_E83C55617 Traes_2BL_EBCCA6032 Traes_2BL_ECB252D5A Traes_2BL_F7B8967E3 Traes_2BL_F9C1FE92C Traes_2BS_03CDC4306 Traes_2BS_0DE7A84451 Traes_2BS_1C1C3CF4B Traes_2BS_1CA7A886E Traes_2BS_202CA43CE Traes_2BS_2530470BF
Traes_2BS_2CA9DB5DE Traes_2BS_349AD37A3 Traes_2BS_37191961E Traes_2BS_3ADAEBB61 Traes_2BS_3B5796B11 Traes_2BS_3BE74AB33 Traes_2BS_3BFB1B956 Traes_2BS_45CD5B99E Traes_2BS_4818EA1FF Traes_2BS_4A4C9BD80 Traes_2BS_51E9E0AD1 Traes_2BS_5294D912F Traes_2BS_530AC6129 Traes_2BS_59B9718501 Traes_2BS_5DAE613CE Traes_2BS_61278E8A5 Traes_2BS_62DD26D63 Traes_2BS_6A7A2DE84 Traes_2BS_6D3242660 Traes_2BS_6D35E50A2 Traes_2BS_6DB302A2C Traes_2BS_72E025BAE Traes_2BS_7D1881491 Traes_2BS_887000FA8 Traes_2BS_88CF42F2E
Traes_2BS_8A03E0AB3 Traes_2BS_8FF7A4DD7 Traes_2BS_99A91EDBE Traes_2BS_9C7CA760D Traes_2BS_A0122BA46 Traes_2BS_AAEA82201 Traes_2BS_AC423FD9A Traes_2BS_B10700C00 Traes_2BS_B81B9AF3B Traes_2BS_BD56E0E91 Traes_2BS_C1C513A9F Traes_2BS_C8FB3060D Traes_2BS_CB79BAFB1 Traes_2BS_D0B71C954 Traes_2BS_F0846FCC2 Traes_2BS_F39F3A712 Traes_2BS_F3ABB6466 Traes_2BS_F932AE3B2 Traes_2BS_F9F811144 Traes_2BS_FBBD5645B Traes_2BS_FEBB2BA1A Traes_2DL_02EA653CB Traes_2DL_071CC70F4 Traes_2DL_07C68D56E Traes_2DL_0B7A13AFC
Traes_2DL_0ED5BDD5B Traes_2DL_17184E96D Traes_2DL_1F0CDB1CE Traes_2DL_1F0CDB1CE1 Traes_2DL_20721188E Traes_2DL_25657E602 Traes_2DL_28A93AB4F Traes_2DL_2B74C71EB Traes_2DL_3118367B8 Traes_2DL_315F97F59 Traes_2DL_3A79DA218 Traes_2DL_3BBD24259 Traes_2DL_3C9A3DD05 Traes_2DL_444AC51E1 Traes_2DL_44BCC8DCE Traes_2DL_48976AF59 Traes_2DL_4A704421B Traes_2DL_4A95813D0 Traes_2DL_4BC8DD84A Traes_2DL_4C7EBA068 Traes_2DL_4ECC7B8B2 Traes_2DL_50C732D78 Traes_2DL_55F4BD077 Traes_2DL_5B4DC6E9E Traes_2DL_5DD9F0599
Traes_2DL_60651E646 Traes_2DL_620E5D504 Traes_2DL_64F090209 Traes_2DL_6AC8620E1 Traes_2DL_6EA205A49 Traes_2DL_6EC78D7FB Traes_2DL_6FCEC8D0D Traes_2DL_70C0930EF Traes_2DL_750D4CB3B Traes_2DL_763843807 Traes_2DL_774C48080 Traes_2DL_7AC031AD8 Traes_2DL_7BC5B0B73 Traes_2DL_808260C3A Traes_2DL_84BB99D98 Traes_2DL_8637B1269 Traes_2DL_88F4BBAB0 Traes_2DL_8A52AFA08 Traes_2DL_8B3712638 Traes_2DL_9963476E7 Traes_2DL_999590847 Traes_2DL_9A5C1871B Traes_2DL_9A5C3A2A2 Traes_2DL_9F5F133AB Traes_2DL_A47955016
Traes_2DL_B47B8DF59 Traes_2DL_B718F7FB1 Traes_2DL_B98FDF67A1 Traes_2DL_C1F0700CA Traes_2DL_C45EED967 Traes_2DL_C5DF222F8 Traes_2DL_C8939F784 Traes_2DL_CCAE7B431 Traes_2DL_D85D30EB4 Traes_2DL_E06FF1716 Traes_2DL_E9E47831C Traes_2DL_EE130E7CF Traes_2DL_F780C9B4F Traes_2DL_FA9B618D3 Traes_2DL_FFFBA4D42 Traes_2DS_0211DE260 Traes_2DS_0638D08CD Traes_2DS_11AA87593 Traes_2DS_1208A147B Traes_2DS_13A4AFE3A Traes_2DS_15F511161 Traes_2DS_1626F8F14 Traes_2DS_172AFF3F8 Traes_2DS_1A29CC291 Traes_2DS_22C1F133C
Traes_2DS_30775DCAD Traes_2DS_346E2296A Traes_2DS_3E0F93360 Traes_2DS_3F07E0FC5 Traes_2DS_4D52E4D7D Traes_2DS_527E8C110 Traes_2DS_57FEA8C69 Traes_2DS_607221000 Traes_2DS_64EC7E533 Traes_2DS_6638D8E9A Traes_2DS_68322846A Traes_2DS_69E67704C Traes_2DS_6B79F7E51 Traes_2DS_6CCBE2BA7 Traes_2DS_724FFE15E Traes_2DS_97BCF06A7 Traes_2DS_A380503DA Traes_2DS_B216575EC Traes_2DS_B979309F0 Traes_2DS_C2E9D89CF Traes_2DS_C83B7F5CF Traes_2DS_CC7470B23 Traes_2DS_D09901183 Traes_2DS_D58C49346 Traes_2DS_D601E9487
Traes_2DS_DB291EB16 Traes_2DS_DB37EBC5E Traes_2DS_DC417840C Traes_2DS_DEF497499 Traes_2DS_DFCAF1EA5 Traes_2DS_E3D10BE21 Traes_2DS_E88D3B94E Traes_2DS_F1F7FE1D2 Traes_2DS_F20630B9F Traes_2DS_F37B7AEBE Traes_2DS_F37B7AEBE1 Traes_2DS_F587C0ACF Traes_2DS_FA532168A Traes_2DS_FAF1511D2 Traes_3AL_01A38F2DA Traes_3AL_0A9EF3ABD Traes_3AL_11D31B16E Traes_3AL_152A7186A Traes_3AL_2F01E902F Traes_3AL_38B9AF0FF Traes_3AL_50C6B5BC6 Traes_3AL_5790EDDE7 Traes_3AL_5D9FF17D7 Traes_3AL_6E5C3E3E7 Traes_3AL_7259AD932
Traes_3AL_78711D4EB Traes_3AL_8131EBAD8 Traes_3AL_81C985682 Traes_3AL_91D4BCCD7 Traes_3AL_B115BE213 Traes_3AL_B89D39453 Traes_3AL_BB8769CB7 Traes_3AL_BF8266724 Traes_3AL_E8BD6EF9B Traes_3AL_ED07B54F0 Traes_3AL_EFE75B810 Traes_3AL_F3125B233 Traes_3AS_02E88ED29 Traes_3AS_1E9F377DA Traes_3AS_2091C5215 Traes_3AS_276311085 Traes_3AS_2AA4A86C6 Traes_3AS_3D83E4094 Traes_3AS_46E4819DB Traes_3AS_4700D89FC Traes_3AS_58A99B5E7 Traes_3AS_62EE5D4A4 Traes_3AS_6AE044B67 Traes_3AS_7EF06A8D1 Traes_3AS_90F96442F
Traes_3AS_AA474B823 Traes_3AS_ADCD99D28 Traes_3AS_AE3D5013D Traes_3AS_B79E49BE2 Traes_3AS_BB185F2EB Traes_3AS_CA67D1386 Traes_3AS_DE95168BE Traes_3AS_DF3602FC6 Traes_3B_0AE37C58E Traes_3B_1396EA938 Traes_3B_15174C05C Traes_3B_24AFA57EB Traes_3B_3142C10C9 Traes_3B_31B417ECF Traes_3B_41BA25FD8 Traes_3B_48BD5F0EE Traes_3B_4B4A602D9 Traes_3B_64DB68256 Traes_3B_6AC9160EB Traes_3B_6DD211B7F Traes_3B_72E7A7951 Traes_3B_766420991 Traes_3B_7A106FEA8 Traes_3B_7F265AD2D Traes_3B_90F2B79E9
Traes_3B_934488D20 Traes_3B_96F9FDC4A Traes_3B_A5EC14904 Traes_3B_AED69AC73 Traes_3B_B40861C9B Traes_3B_B6EFD2044 Traes_3B_EB4EF9F7C2 Traes_3B_FF48E834C Traes_3DL_009B19386 Traes_3DL_0C82EDEEE Traes_3DL_118AA75CF Traes_3DL_365F92C64 Traes_3DL_41ECD85B0 Traes_3DL_4B8AB34A9 Traes_3DL_4E97DA160 Traes_3DL_54CC236B7 Traes_3DL_603D16B0C Traes_3DL_6A0E7C3C2 Traes_3DL_738CD23FD Traes_3DL_7A1FCF1DE Traes_3DL_7EF06A8D1 Traes_3DL_84CDCDE80 Traes_3DL_9933BC535 Traes_3DL_A25B225DB Traes_3DL_A8CB5C4A9
Traes_3DL_A92617756 Traes_3DL_A9A607A62 Traes_3DL_B96BB036E Traes_3DL_BF5DFF112 Traes_3DL_C1FD5EB05 Traes_3DL_CA803F9CA Traes_3DL_E2B627917 Traes_3DL_E97B0A00E Traes_3DL_E9924AFFB Traes_3DL_EFA0435E1 Traes_3DL_F11A99B04 Traes_3DL_F28E6CE46 Traes_3DS_00E5A1411 Traes_3DS_0255194E2 Traes_3DS_3F3B9441D Traes_3DS_77A631B6A Traes_3DS_84B2F8D21 Traes_3DS_9C173AB38 Traes_3DS_B886F28ED Traes_3DS_F9BE0A5A3 Traes_4AL_011B0645D Traes_4AL_028BD4D07 Traes_4AL_096D26391 Traes_4AL_0BB0A30D1 Traes_4AL_0C44C35BE
Traes_4AL_0CF5CE911 Traes_4AL_0E751A9D3 Traes_4AL_140E3F2AC Traes_4AL_1AA2E495B Traes_4AL_20039D0E6 Traes_4AL_210DA1FAE Traes_4AL_24D497959 Traes_4AL_257914351 Traes_4AL_26117D669 Traes_4AL_27EA1105D Traes_4AL_294D48647 Traes_4AL_2FD3776B5 Traes_4AL_313E02864 Traes_4AL_3C7432A1E Traes_4AL_4437AE84A Traes_4AL_4E6C408DC Traes_4AL_51F69C27C Traes_4AL_5B43E8346 Traes_4AL_63DCA3C94 Traes_4AL_643012653 Traes_4AL_64E8AC6A1 Traes_4AL_676E30BB2 Traes_4AL_6C152CCAE Traes_4AL_6C60CE7C2 Traes_4AL_6C9DE0B88
Traes_4AL_6D0CB768A Traes_4AL_6D2F18960 Traes_4AL_769FF73F6 Traes_4AL_7B4A599EC Traes_4AL_7D67D485A Traes_4AL_7DA31D3F3 Traes_4AL_7EF06A8D1 Traes_4AL_84CD4FDBD Traes_4AL_85B9B7CDB1 Traes_4AL_89AD33E29 Traes_4AL_8EF2C2D8D Traes_4AL_96068A41E Traes_4AL_9C71539AB Traes_4AL_9D2EFE3AB Traes_4AL_A817C78D7 Traes_4AL_B8348D56E Traes_4AL_B90EB7EDB Traes_4AL_BF13412D4 Traes_4AL_C28552D80 Traes_4AL_C4C082F05 Traes_4AL_C73F0C2A5 Traes_4AL_C9D3B74C4 Traes_4AL_CA5DFDE92 Traes_4AL_CB455818E Traes_4AL_CCA6E7CD4
